Lysine degradation - Adelges cooleyi (spruce gall adelgid)
KEGG pathway acoo00310
Organism: Adelges cooleyi (spruce gall adelgid) (Eukaryotes > Animals > Insects > other Insecta)
Derived from the reference map by orthology, which does not show that the pathway is active here.
Class: Metabolism > Amino acid metabolism

Lysine degradation, lysine => saccharopine => acetoacetyl-CoA (module M00032, partly present):
1. L-Lysine => N6-(L-1,3-Dicarboxypropyl)-L-lysine. N6-(L-1,3-Dicarboxypropyl)-L-lysine + NADP+ + H2O <=> L-Lysine + 2-Oxoglutarate + NADPH + H+ (R00716, EC 1.5.1.8). Catalysed by alpha-aminoadipic semialdehyde synthase: LKRSDH (126833642).
2. N6-(L-1,3-Dicarboxypropyl)-L-lysine <=> L-2-Aminoadipate 6-semialdehyde. N6-(L-1,3-Dicarboxypropyl)-L-lysine + NAD+ + H2O <=> L-Glutamate + L-2-Aminoadipate 6-semialdehyde + NADH + H+ (R02313, EC 1.5.1.9). Catalysed by alpha-aminoadipic semialdehyde synthase: LKRSDH.
3. L-2-Aminoadipate 6-semialdehyde => L-2-Aminoadipate. L-2-Aminoadipate 6-semialdehyde + NAD+ + H2O <=> L-2-Aminoadipate + NADH + H+ (R03102, EC 1.2.1.31). Catalysed by aldehyde dehydrogenase family 7 member A1: Aldh7A1 (126839023). Alternatively: L-2-Aminoadipate 6-semialdehyde + NADP+ + H2O <=> L-2-Aminoadipate + NADPH + H+ (R03103, EC 1.2.1.31). Catalysed by aldehyde dehydrogenase family 7 member A1: Aldh7A1.
4. L-2-Aminoadipate <=> 2-Oxoadipate. L-2-Aminoadipate + 2-Oxoglutarate <=> 2-Oxoadipate + L-Glutamate (R01939, EC 2.6.1.39). Catalysed by kynurenine/2-aminoadipate aminotransferase: 126839575, 126839579, 126846821.
5. 2-Oxoadipate + Enzyme N6-(lipoyl)lysine => [Dihydrolipoyllysine-residue succinyltransferase] S-glutaryldihydrolipoyllysine. Reaction R01940 or R13166 then R13167. No gene is listed for this step.
6. [Dihydrolipoyllysine-residue succinyltransferase] S-glutaryldihydrolipoyllysine => Glutaryl-CoA. Glutaryl-CoA + Enzyme N6-(dihydrolipoyl)lysine <=> CoA + [Dihydrolipoyllysine-residue succinyltransferase] S-glutaryldihydrolipoyllysine (R02571, EC 2.3.1.61). Catalysed by 2-oxoglutarate dehydrogenase E2 component (dihydrolipoamide succinyltransferase): 126838741.
  Alternative to steps 5-6: 2-Oxoadipate => Glutaryl-CoA. 2-Oxoadipate + CoA + NAD+ <=> Glutaryl-CoA + CO2 + NADH + H+ (R01933, EC 1.2.1.-). Catalysed by dihydrolipoyl dehydrogenase: 126839212; 2-oxoglutarate dehydrogenase E2 component (dihydrolipoamide succinyltransferase): 126838741.
7. New starting compound: Enzyme N6-(dihydrolipoyl)lysine => Enzyme N6-(lipoyl)lysine. Enzyme N6-(dihydrolipoyl)lysine + NAD+ <=> Enzyme N6-(lipoyl)lysine + NADH + H+ (R07618, EC 1.8.1.4). Catalysed by dihydrolipoyl dehydrogenase: 126839212.
8. From the product of step 6: Glutaryl-CoA => Crotonoyl-CoA. Glutaryl-CoA + Electron-transferring flavoprotein <=> Crotonoyl-CoA + Reduced electron-transferring flavoprotein + CO2 (R02488, EC 1.3.8.6). Catalysed by glutaryl-CoA dehydrogenase: 126838273.
9. Crotonoyl-CoA => (S)-3-Hydroxybutanoyl-CoA. (S)-3-Hydroxybutanoyl-CoA <=> Crotonoyl-CoA + H2O (R03026, EC 4.2.1.17). Catalysed by enoyl-CoA hydratase: Echs1 (126833424); enoyl-CoA hydratase / long-chain 3-hydroxyacyl-CoA dehydrogenase: Mtpalpha (126836556).
10. (S)-3-Hydroxybutanoyl-CoA <=> Acetoacetyl-CoA. (S)-3-Hydroxybutanoyl-CoA + NAD+ <=> Acetoacetyl-CoA + NADH + H+ (R01975, EC 1.1.1.35). Catalysed by 3-hydroxyacyl-CoA dehydrogenase: 126846341.

Further reactions:
  Acetoacetyl-CoA => Acetyl-CoA. 2 Acetyl-CoA <=> CoA + Acetoacetyl-CoA (R00238, EC 2.3.1.9). Catalysed by acetyl-CoA C-acetyltransferase: Acat1 (126833347), Acat2 (126846190).
  Protein lysine => Procollagen 5-hydroxy-L-lysine. Protein lysine + 2-Oxoglutarate + Oxygen <=> Procollagen 5-hydroxy-L-lysine + Succinate + CO2 (R03376, EC 1.14.11.4). Catalysed by procollagen-lysine,2-oxoglutarate 5-dioxygenase, invertebrate: Plod (126836176).
  Procollagen 5-hydroxy-L-lysine => 5-(D-Galactosyloxy)-L-lysine-procollagen. UDP-alpha-D-galactose + Procollagen 5-hydroxy-L-lysine <=> UDP + 5-(D-Galactosyloxy)-L-lysine-procollagen (R03380, EC 2.4.1.50). Catalysed by collagen beta-1,O-galactosyltransferase: 126840637.
  L-Hydroxylysine => 5-Phosphooxy-L-lysine. GTP + L-Hydroxylysine <=> GDP + 5-Phosphooxy-L-lysine (R03378, EC 2.7.1.81). Catalysed by hydroxylysine kinase: 126846333, 126846338.
  Protein lysine => Protein N6-methyl-L-lysine. Protein lysine + S-Adenosyl-L-methionine <=> Protein N6-methyl-L-lysine + S-Adenosyl-L-homocysteine (R03875, EC 2.1.1.354, 2.1.1.355, 2.1.1.356, 2.1.1.357, 2.1.1.360, 2.1.1.361). Catalysed by [histone H3]-lysine9 N-trimethyltransferase SUV39H: 126838163, 126838549; [histone H3]-lysine9 N-trimethyltransferase EHMT: G9a (126838722); [histone H3]-lysine4/36 N-trimethyltransferase SMYD: Smyd3 (126846233); [histone H3]-lysine79 N-trimethyltransferase: gpp (126835242); [histone H4]-lysine20 N-methyltransferase SETD8: Set8 (126846096); [histone H3]-lysine27 N-trimethyltransferase EZH2: E(z) (126846688); [histone H3]-lysine36 N-dimethyltransferase SETMAR: 126843462.
  Protein N6-methyl-L-lysine => Protein N6,N6-dimethyl-L-lysine. S-Adenosyl-L-methionine + Protein N6-methyl-L-lysine <=> S-Adenosyl-L-homocysteine + Protein N6,N6-dimethyl-L-lysine (R04866, EC 2.1.1.354, 2.1.1.355, 2.1.1.356, 2.1.1.357, 2.1.1.360). Catalysed by [histone H3]-lysine9 N-trimethyltransferase SUV39H: 126838163, 126838549; [histone H3]-lysine9 N-trimethyltransferase EHMT: G9a; [histone H3]-lysine4/36 N-trimethyltransferase SMYD: Smyd3; [histone H3]-lysine79 N-trimethyltransferase: gpp; [histone H3]-lysine27 N-trimethyltransferase EZH2: E(z); [histone H3]-lysine36 N-dimethyltransferase SETMAR: 126843462.
  Protein N6,N6-dimethyl-L-lysine => Protein N6,N6,N6-trimethyl-L-lysine. S-Adenosyl-L-methionine + Protein N6,N6-dimethyl-L-lysine <=> S-Adenosyl-L-homocysteine + Protein N6,N6,N6-trimethyl-L-lysine (R04867, EC 2.1.1.354, 2.1.1.355, 2.1.1.356, 2.1.1.360, 2.1.1.366). Catalysed by [histone H3]-lysine9 N-trimethyltransferase SUV39H: 126838163, 126838549; [histone H3]-lysine9 N-trimethyltransferase EHMT: G9a; [histone H3]-N6,N6-dimethyl-lysine9 N-methyltransferase: 126843160; [histone H3]-lysine4/36 N-trimethyltransferase SMYD: Smyd3; [histone H3]-lysine79 N-trimethyltransferase: gpp; [histone H3]-lysine27 N-trimethyltransferase EZH2: E(z).
  4-Trimethylammoniobutanal => 4-Trimethylammoniobutanoate. 4-Trimethylammoniobutanal + NAD+ + H2O <=> 4-Trimethylammoniobutanoate + NADH + H+ (R03283, EC 1.2.1.3). Catalysed by aldehyde dehydrogenase (NAD+): 126838004, 126843424, 126843425; aldehyde dehydrogenase family 7 member A1: Aldh7A1.
  4-Trimethylammoniobutanoate => Carnitine. 4-Trimethylammoniobutanoate + 2-Oxoglutarate + Oxygen <=> Carnitine + Succinate + CO2 (R02397, EC 1.14.11.1). Catalysed by gamma-butyrobetaine dioxygenase: Tmlh (126843279), 126844268.
